Pathway: beta-Lactam resistance - Pseudomonas nunensis
KEGG pathway pnb01501
Organism: Pseudomonas nunensis (Prokaryotes > Bacteria > other Gammaproteobacteria > Pseudomonas)
The steps and any description are KEGG's general ones. This genome's genes are matched to them by orthology.
Only part of this genome's gene assignments is listed here.
Class: Human Diseases > Drug resistance: antimicrobial

Interactions and regulation (reference wiring, genes placed by orthology)
Colistin (INN)/Polymyxin B (INN) indirectly activates NK667_13855 [parS].
NK667_13855 [parS] activates NK667_13860 [parR] by phosphorylation.
beta-Lactam antibiotics inhibits NK667_25155 [mrcA], mrdA, NK667_00600 [ftsI] and the complex of emhB + NK667_09820 [acrA]/NK667_10300 [acrA] + adeC group (adeC, emhC, NK667_24680 [tolC], NK667_31360 [oprM]).

Genes
nagZ (NK667_17520): beta-N-acetylhexosaminidase [K01207; EC 3.2.1.52]
NK667_09820: efflux RND transporter periplasmic adaptor subunit [K03585]
NK667_10300: efflux RND transporter periplasmic adaptor subunit [K03585]
NK667_00600: penicillin-binding protein 2 [K03587; EC 3.4.16.4]
NK667_25155: penicillin-binding protein 1A [K05366; EC 2.4.99.28, 3.4.16.4]
mrdA (NK667_05220): penicillin-binding protein 2 [K05515; EC 3.4.16.4]
mrdA (NK667_31525): penicillin-binding protein 2 [K05515; EC 3.4.16.4]
NK667_24680: TolC family outer membrane protein [K12340]
NK667_13855: ATP-binding protein [K18072; EC 2.7.13.3]
NK667_13860: winged helix-turn-helix domain-containing protein [K18073]
emhB (NK667_20730): efflux RND transporter permease subunit EmhB [K18138]
adeC (NK667_09730): AdeC/AdeK/OprM family multidrug efflux complex outer membrane factor [K18139]
emhC (NK667_20735): efflux RND transporter outer membrane subunit EmhC [K18139]
NK667_31360: efflux transporter outer membrane subunit [K18139]
